2079482.3 (emmamglass/ProbioticsAndWomensHealth): Fructose and mannose metabolism
Organism: Corynebacterium neomassiliense
12 reactions and 13 genes.
The model file names no subsystems; reactions are grouped by the subsystem or pathway that their identifiers have in BiGG, VMH, KEGG or MetaCyc, so a group may be only a fragment of its pathway.
Identifiers like cva:CVAR_1686 are KEGG genes, often of other species, which seem to stand in for this genome's matching genes.

reaction | equation | compartment | EC | gene rule | PMID
rxn00629_c: D-Mannitol:NAD+ 2-oxidoreductase | D-Mannitol + NAD <=> NADH + H+ + D-Fructose | cytosol | 1.1.1.11, 1.1.1.124, 1.1.1.138 | cva:CVAR_1686 | -
rxn06348_c: Protein-N(pai)-phosphohistidine:sugar N(pai)-phosphotransferase | D-Fructose + Protein N-pros-phosphohistidine <=> D-fructose-1-phosphate + Protein histidine | cytosol | 2.7.1.69 | cva:CVAR_2115 | -
rxn30019_c: Fructose-1-Phosphate Kinase | ATP + D-fructose-1-phosphate <=> ADP + H+ + D-fructose-1,6-bisphosphate | cytosol | 2.7.1.56 | cter:A606_08550 | -
rxn38459_c: D-Fructose 1-phosphate D-glyceraldehyde-3-phosphate-lyase | D-fructose-1-phosphate <=> Glycerone-phosphate + D-Glyceraldehyde | cytosol | 4.1.2.13 | cva:CVAR_0399 | -
rxn00780_c: ATP:D-glyceraldehyde 3-phosphotransferase | ATP + D-Glyceraldehyde <=> ADP + H+ + Glyceraldehyde3-phosphate | cytosol | 2.7.1.28 | cee:CENDO_00155 | -
rxn06224_c: Protein-N(pai)-phosphohistidine:sugar N(pai)-phosphotransferase | D-Mannitol + Protein N-pros-phosphohistidine <=> 1-O-phosphonato-D-mannitol + Protein histidine | cytosol | 2.7.1.69 | dat:HRM2_08670 | -
rxn15088_c: beta-D-Fructan fructohydrolase | Levan + H2O <=> D-Fructose | cytosol | 3.2.1.80 | marf:CJ739_2575 | -
rxn32754_c: D-Mannose 6-phosphate 1,6-phosphomutase | D-Mannose1-phosphate <=> D-mannose-6-phosphate | cytosol | 5.4.2.8 | cter:A606_08930 or cter:A606_08755 | -
rxn32684_c: D-mannose-6-phosphate aldose-ketose-isomerase | D-mannose-6-phosphate <=> 6-O-phosphonato-beta-D-fructofuranose | cytosol | 5.3.1.8 | cter:A606_08750 | -
rxn15298_c: Diphosphate:Beta-D-Fructose-6-Phosphate 1-Phosphotransferase | PPi + 6-O-phosphonato-beta-D-fructofuranose <=> 1,6-di-O-phosphonato-beta-D-fructofuranose + Phosphate + H+ | cytosol | 2.7.1.90 | cva:CVAR_1795 | -
rxn08113_c: D-Allose-6-Phosphate Aldose-Ketose-Isomerase | D-Allose 6-phosphate <=> Allulose 6-phosphate | cytosol | 5.3.1.- | cva:CVAR_0823 | -
rxn33633_c: Mannose-1-Phosphate Guanylyltransferase | GTP + D-Mannose1-phosphate => PPi + GDP-mannose | cytosol | 2.7.7.13 | cva:CVAR_2182 | -